Bifidobacterium longum subsp. suillum DK001B-1

Carbohydrate-active enzymes of this genome, by CAZy family (locus or protein name [GenBank protein]).
Taxonomy ID: 1931217
Lineage: cellular organisms; Bacteria; Bacillati; Actinomycetota; Actinomycetes; Bifidobacteriales; Bifidobacteriaceae; Bifidobacterium; Bifidobacterium longum
Glycoside Hydrolases (GH) in 54 proteins; GlycosylTransferases (GT) in 21 proteins; Carbohydrate Esterases (CE) in 2 proteins; Carbohydrate-Binding Modules (CBM) in 11 proteins

GH2
  ABUL18_03920 [XCQ63953.1]
  ABUL18_02980 (fragment) [XCQ63777.1]
GH3
  ABUL18_03220 [XCQ63824.1]
  ABUL18_07905 [XCQ62840.1]
  ABUL18_08015 [XCQ62860.1]
GH5
  ABUL18_07940 [XCQ62847.1]
GH13
  ABUL18_01230 [XCQ63460.1]
  ABUL18_09235 (fragment) [XCQ63078.1]
  ABUL18_09070 [XCQ63050.1]
  ABUL18_10185 [XCQ63237.1]
  ABUL18_00550 (fragment) [XCQ63340.1]
  ABUL18_00505 (GtfA) [XCQ63331.1]
  ABUL18_09945 [XCQ63193.1]
  ABUL18_00535 [XCQ63337.1]
  ABUL18_04325 (fragment) [XCQ64019.1]
  ABUL18_00555 (fragment) [XCQ63341.1]
GH20
  ABUL18_07375 [XCQ62742.1]
GH23
  ABUL18_06175 [XCQ62533.1]
GH25
  ABUL18_05660 [XCQ62439.1]
GH27
  ABUL18_09685 (fragment) [XCQ64264.1]
GH30+CBM13
  ABUL18_09775 [XCQ63171.1]
GH31
  ABUL18_07365 (YicI) [XCQ62740.1]
  ABUL18_00570 [XCQ63344.1]
GH32
  ABUL18_07115 [XCQ62693.1]
GH36
  ABUL18_09970 [XCQ63198.1]
GH42
  ABUL18_02500 [XCQ63689.1]
  ABUL18_01945 [XCQ63590.1]
GH43
  ABUL18_09765 (fragment) [XCQ64265.1]
  ABUL18_08290 [XCQ62913.1]
  ABUL18_01055 [XCQ63428.1]
  ABUL18_00630 [XCQ63355.1]
  ABUL18_09820 [XCQ63178.1]
GH43+CBM22+CBM91
  ABUL18_09220 [XCQ64258.1]
GH43+CBM91
  ABUL18_08295 [XCQ62914.1]
GH51
  ABUL18_02510 [XCQ63691.1]
  ABUL18_08830 [XCQ63004.1]
  ABUL18_00485 [XCQ63328.1]
GH77
  ABUL18_09030 (MalQ) [XCQ63043.1]
  ABUL18_00545 (MalQ) [XCQ63339.1]
GH101+CBM32
  ABUL18_00860 [XCQ63394.1]
GH112
  ABUL18_08670 (GnpA) [XCQ62978.1]
GH120
  ABUL18_08280 [XCQ62911.1]
GH121
  ABUL18_01050 (Hypba2) [XCQ63427.1]
GH127
  ABUL18_01045 (Hypba1) [XCQ63426.1]
  ABUL18_09700 [XCQ63159.1]
GH172
  ABUL18_02590 [XCQ63707.1]
GH184
  ABUL18_04390 [XCQ64032.1]
GHnc
  ABUL18_03835 [XCQ63938.1]
  ABUL18_10125 [XCQ63227.1]
  ABUL18_02195 [XCQ63630.1]
GT2
  ABUL18_07435 [XCQ62753.1]
  ABUL18_09595 [XCQ63141.1]
  ABUL18_09550 [XCQ63133.1]
  ABUL18_08480 [XCQ62947.1]
  ABUL18_10060 [XCQ63216.1]
  ABUL18_09620 [XCQ63145.1]
  ABUL18_02055 [XCQ63607.1]
  ABUL18_08470 [XCQ62945.1]
  ABUL18_00965 [XCQ63412.1]
GT4
  ABUL18_02845 [XCQ63753.1]
  ABUL18_02030 [XCQ63602.1]
  ABUL18_09575 [XCQ63137.1]
  ABUL18_04720 (GlgA) [XCQ64094.1]
  ABUL18_02035 [XCQ63603.1]
GT28
  ABUL18_06805 [XCQ62641.1]
GT35
  ABUL18_00235 [XCQ63288.1]
GT51
  ABUL18_02250 [XCQ63640.1]
  ABUL18_00760 [XCQ63377.1]
GT119
  ABUL18_00285 [XCQ63298.1]
  ABUL18_06810 (FtsW) [XCQ62642.1]
GTnc
  ABUL18_03330 [XCQ63843.1]
CE9
  ABUL18_06735 [XCQ62629.1]
CEnc
  ABUL18_00045 [XCQ63259.1]
CBM22+GH43+CBM6
  ABUL18_09225 [XCQ63077.1]
CBM48+GH13
  ABUL18_03370 (GlgB) [XCQ63850.1]
  ABUL18_09015 (GlgX) [XCQ63040.1]
  ABUL18_03895 (GlgX) [XCQ64211.1]
CBM50
  ABUL18_06870 [XCQ62654.1]